Methionine biosynthesis in Desulfoscipio gibsoniae DSM 7213

Genome GCF_000233715.2 (Clostridia); 3 of 10 orthologous groups present.

- ThrA, Homoserine dehydrogenase (COG0460; EC 1.1.1.3): DESGI_RS12060 (WP_006521662.1, 430 aa)
  (1) L-homoserine + NAD(+) = L-aspartate 4-semialdehyde + NADH + H(+). (2) L-homoserine + NADP(+) = L-aspartate 4-semialdehyde + NADPH + H(+)
- MetH2, Methionine synthase I, cobalamin-binding domain (COG1410; EC 2.1.1.13): DESGI_RS03200 (WP_006520877.1, 271 aa), DESGI_RS09740 (WP_006521914.1, 264 aa), DESGI_RS18625 (WP_006524406.1, 266 aa)
  (6S)-5-methyl-5,6,7,8-tetrahydrofolate + L-homocysteine = (6S)-5,6,7,8-tetrahydrofolate + L-methionine
- MetK, S-adenosylmethionine synthetase (COG0192; EC 2.5.1.6): DESGI_RS20640 (WP_006521357.1, 396 aa)
  L-methionine + ATP + H2O = S-adenosyl-L-methionine + phosphate + diphosphate
Not found in this genome: MetA (COG1897), MetC (COG0626), MET2 (COG2021), MET17 (COG2873), MetE (COG0620), MetH1 (COG0646), MetK2 (COG1812)
